L-methionine biosynthesis via de novo pathway in Nocardioides glacieisoli

Class: Amino-acid biosynthesis. Proteins placed by automatic annotation (unreviewed entries).

Sub-pathway: L-homoserine from L-aspartate
Step 1 of 3: aspartate kinase (EC 2.7.2.4). Genes: EUA06_11925 (A0A4Q2RQH0)
  L-aspartate + ATP = 4-phospho-L-aspartate + ADP [RHEA:23776]
Step 2 of 3: aspartate-semialdehyde dehydrogenase (EC 1.2.1.11). Genes: asd (EUA06_11930, A0A4Q2RQU5)
  L-aspartate 4-semialdehyde + phosphate + NADP(+) = 4-phospho-L-aspartate + NADPH + H(+) [RHEA:24284]
Step 3 of 3: homoserine dehydrogenase (EC 1.1.1.3). Genes: EUA06_14320 (A0A4Q2RMM4)
  L-homoserine + NAD(+) = L-aspartate 4-semialdehyde + NADH + H(+) [RHEA:15757]
  L-homoserine + NADP(+) = L-aspartate 4-semialdehyde + NADPH + H(+) [RHEA:15761]

Sub-pathway: L-methionine from L-homocysteine (MetH route)
Step 1 of 1: methionine synthase (EC 2.1.1.13). Genes: metH (EUA06_10605, A0A4Q2RQX7)
  (6S)-5-methyl-5,6,7,8-tetrahydrofolate + L-homocysteine = (6S)-5,6,7,8-tetrahydrofolate + L-methionine [RHEA:11172]
